Vitamin B6 metabolism - Methanosarcina sp. WH1
KEGG pathway mef00750
Organism: Methanosarcina sp. WH1 (Prokaryotes > Archaea > Methanobacteriota > Methanosarcina)
Genes are placed on KEGG's reference pathway by orthology. The organism may not use every step.
Class: Metabolism > Metabolism of cofactors and vitamins

Reactions
  2-Oxo-3-hydroxy-4-phosphobutanoate <=> O-Phospho-4-hydroxy-L-threonine. O-Phospho-4-hydroxy-L-threonine + 2-Oxoglutarate <=> 2-Oxo-3-hydroxy-4-phosphobutanoate + L-Glutamate (R05085, EC 2.6.1.52). Catalysed by phosphoserine aminotransferase: MSWH1_1586.
  D-Ribose 5-phosphate + D-Glyceraldehyde 3-phosphate + L-Glutamine => Pyridoxal phosphate. D-Ribose 5-phosphate + D-Glyceraldehyde 3-phosphate + L-Glutamine <=> Pyridoxal phosphate + L-Glutamate + 3 H2O + Orthophosphate (R10089, EC 4.3.3.6). Catalysed by pyridoxal 5'-phosphate synthase pdxS subunit: MSWH1_1278; pyridoxal 5'-phosphate synthase pdxT subunit: MSWH1_1277.
  O-Phospho-4-hydroxy-L-threonine => 4-Hydroxy-L-threonine. O-Phospho-4-hydroxy-L-threonine + H2O <=> 4-Hydroxy-L-threonine + Orthophosphate (R05086, EC 4.2.3.1). Catalysed by threonine synthase: MSWH1_2169.

Modules complete in this genome
  Pyridoxal phosphate biosynthesis, R5P + glyceraldehyde-3P + glutamine => pyridoxal-P (M00916)
